Organism: Streptomyces pluripotens. Proteins placed by automatic annotation (unreviewed entries).

Sub-pathway: L-methionine from S-methyl-5-thio-alpha-D-ribose 1-phosphate
Step 1 of 6: S-methyl-5-thioribose-1-phosphate isomerase (EC 5.3.1.23). Genes: mtnA (LK07_12875, A0A221NXS2)
  5-(methylsulfanyl)-alpha-D-ribose 1-phosphate = 5-(methylsulfanyl)-D-ribulose 1-phosphate [RHEA:19989]

Pathway: L-methionine biosynthesis via salvage pathway (amino-acid biosynthesis) in Streptomyces pluripotens.
